Succinyl-CoA degradation in Canis lupus dingo

Class: Ketone metabolism. Proteins placed by automatic annotation (unreviewed entries).

Sub-pathway: acetoacetyl-CoA from succinyl-CoA
Step 1 of 1: 3-oxoacid CoA-transferase (EC 2.8.3.5). Genes: OXCT1 (A0A8C0KF00)
  a 3-oxo acid + succinyl-CoA = a 3-oxoacyl-CoA + succinate [RHEA:24564]
  acetoacetate + succinyl-CoA = acetoacetyl-CoA + succinate [RHEA:25480]
